L-lysine biosynthesis via AAA pathway in Fusarium sporotrichioides

Class: Amino-acid biosynthesis. Proteins placed by automatic annotation (unreviewed entries).

Sub-pathway: L-alpha-aminoadipate from 2-oxoglutarate
Step 1 of 5: homocitrate synthase (EC 2.3.3.14). Genes: FSPOR_11609 (A0A395RGU5)
  acetyl-CoA + 2-oxoglutarate + H2O = (2R)-homocitrate + CoA + H(+) [RHEA:12929]
Step 3 of 5: homoaconitate hydratase (EC 4.2.1.36). Genes: FSPOR_4558 (A0A395SAL8)
  (2R,3S)-homoisocitrate = cis-homoaconitate + H2O [RHEA:15485]

Sub-pathway: L-lysine from L-alpha-aminoadipate (fungal route)
Step 1 of 3: L-aminoadipate-semialdehyde dehydrogenase (EC 1.2.1.31); L-2-aminoadipate reductase (EC 1.2.1.95). Genes: FSPOR_9244 (A0A395RQT9)
  (S)-2-amino-6-oxohexanoate + NAD(+) + H2O = L-2-aminoadipate + NADH + 2 H(+) [RHEA:12308]
  (S)-2-amino-6-oxohexanoate + NADP(+) + H2O = L-2-aminoadipate + NADPH + 2 H(+) [RHEA:12304]
  (S)-2-amino-6-oxohexanoate + AMP + diphosphate + NADP(+) = L-2-aminoadipate + NADPH + ATP + H(+) [RHEA:46936]
Step 3 of 3: saccharopine dehydrogenase (NAD(+), L-lysine-forming) (EC 1.5.1.7). Genes: FSPOR_9028 (A0A395RRI9)
  L-saccharopine + NAD(+) + H2O = L-lysine + 2-oxoglutarate + NADH + H(+) [RHEA:12440]
